N(7)-methylguanine-tRNA biosynthesis in Micromonospora matsumotoense

Class: tRNA modification. Proteins placed by automatic annotation (unreviewed entries).

Member: tRNA (guanine(46)-N(7))-methyltransferase (EC 2.1.1.33). Genes: trmB (GA0070216_107168, A0A1C4YUE3)
  guanosine(46) in tRNA + S-adenosyl-L-methionine = N(7)-methylguanosine(46) in tRNA + S-adenosyl-L-homocysteine [RHEA:42708]
